A KEGG organism pathway
Organism: Bordetella holmesii ATCC 51541 (Prokaryotes > Bacteria > Betaproteobacteria > Bordetella)
Genes are placed on KEGG's reference pathway by orthology. The organism may not use every step.

[Interactions and regulation (reference wiring, genes placed by orthology)]
- D560_1903 [cheD] activates D560_3658 [mcp]/D560_2858 [mcp]/D560_3542 [tsr] and D560_3540 [aer].
- Serine activates D560_3542 [tsr].

[Genes]
- D560_3658: methyl-accepting chemotaxis (MCP) signaling domain protein [K03406]
- D560_2858: sensory box protein [K03406]
- D560_3542: methyl-accepting chemotaxis (MCP) signaling domain protein [K05874]
- D560_3540: methyl-accepting chemotaxis (MCP) signaling domain protein [K03776]
- D560_1903: cheD chemotactic sensory transduction family protein [K03411; EC 3.5.1.44]
- fliG (D560_3527): flagellar motor switch protein FliG [K02410]
- fliM (D560_3534): flagellar motor switch protein FliM [K02416]
- fliN (D560_3535): flagellar motor switch protein FliN [K02417]

The pathway described above: Bacterial chemotaxis - Bordetella holmesii ATCC 51541
KEGG pathway bho02030
Class: Cellular Processes > Cell motility

Chemotaxis is the process by which cells sense chemical gradients in their environment and then move towards more favorable conditions. In chemotaxis, events at the receptors control autophosphorylation of the CheA histidine kinase, and the phosphohistidine is the substrate for the response regulator CheY, which catalyzes the transfer of the phosphoryl group to a conserved aspartate. The resulting CheY-P can interact with the switch mechanism in the motor. This interaction causes a change in behavior, such as in direction or speed of rotation of flagella.
